EMBL GEMs Shimia marina CECT 7688: NAD Metabolism
Organism: Shimia marina CECT 7688
5 reactions and 4 genes.
The model file names no subsystems; reactions are grouped by the subsystem or pathway that their identifiers have in BiGG, VMH, KEGG or MetaCyc, so a group may be only a fragment of its pathway.

reaction | equation | compartment | EC | gene rule | PMID
Nicotinate-mononucleotide adenylyltransferase | ATP + Deamino-NAD+ + L-Glutamine + H2O -> AMP + L-Glutamate + H+ + NAD+ + Diphosphate | cytosol | 6.3.5.1 | WP_058239150.1 | -
Nicotinamide ribonucleotide phosphohydrolase | H2O + NMN -> Phosphate + N Ribosylnicotinamide C11H15N2O5 | cytosol | 3.1.3.5 | WP_058238021.1 or WP_058241419.1 | -
Purine nucleoside phosphorylase | Phosphate + N Ribosylnicotinamide C11H15N2O5 <-> H+ + Nicotinamide + Alpha-D-Ribose 1-phosphate | cytosol | 2.4.2.1 | WP_058241440.1 | -
Nicotinate D-ribonucleotide synthase (ATP) | ATP + Nicotinate D-ribonucleoside -> ADP + H+ + Nicotinate D-ribonucleotide | cytosol | 2.7.1.173 | WP_058241419.1 | -
5'-nucleotidase | H2O + Nicotinate D-ribonucleotide -> Phosphate + Nicotinate D-ribonucleoside | cytosol | 3.1.3.5 | WP_058238021.1 | -

Genes: WP_058239150.1, WP_058241419.1, WP_058238021.1, WP_058241440.1